Pathway: Porphyrin metabolism - Nyctereutes procyonoides (raccoon dog)
KEGG pathway npo00860
Organism: Nyctereutes procyonoides (raccoon dog) (Eukaryotes > Animals > Mammals > Carnivora)
Genes are placed on KEGG's reference pathway by orthology. The organism may not use every step.
Class: Metabolism > Metabolism of cofactors and vitamins

Porphyrins are a group of chemical compounds with the backbone ring structure consisting of four linked pyrrole units. Metal complexes of porphyrins, as well as those of corrinoids with the one-carbon shorter ring structure, play important biological roles. They include iron-containing heme, magnesium-containing chlorophyll, nickel-containing coenzyme F430 and cobalt-containing cobamide (such as vitamin B12 coenzyme) as shown in this map.

Heme biosynthesis, animals and fungi, glycine => heme (module M00868, complete in this genome)
Step 1: Glycine => 5-Aminolevulinate. Succinyl-CoA + Glycine <=> 5-Aminolevulinate + CoA + CO2 (R00830, EC 2.3.1.37). Catalysed by 5-aminolevulinate synthase: ALAS2 (129518685), ALAS1 (129522063).
Step 2: 5-Aminolevulinate => Porphobilinogen. 2 5-Aminolevulinate <=> Porphobilinogen + 2 H2O (R00036, EC 4.2.1.24). Catalysed by porphobilinogen synthase: ALAD (129494730).
Step 3: Porphobilinogen => Hydroxymethylbilane. 4 Porphobilinogen + H2O <=> Hydroxymethylbilane + 4 Ammonia (R00084, EC 2.5.1.61). Catalysed by hydroxymethylbilane synthase: HMBS (129496640).
Step 4: Hydroxymethylbilane => Uroporphyrinogen III. Hydroxymethylbilane <=> Uroporphyrinogen III + H2O (R03165, EC 4.2.1.75). Catalysed by uroporphyrinogen-III synthase: UROS (129493730).
Step 5: Uroporphyrinogen III => Coproporphyrinogen III. Uroporphyrinogen III <=> Coproporphyrinogen III + 4 CO2 (R03197, EC 4.1.1.37). Catalysed by uroporphyrinogen decarboxylase: UROD (129520668).
Step 6: Coproporphyrinogen III => Protoporphyrinogen IX. Coproporphyrinogen III + Oxygen <=> Protoporphyrinogen IX + 2 CO2 + 2 H2O (R03220, EC 1.3.3.3). Catalysed by coproporphyrinogen III oxidase: CPOX (129503900).
Step 7: Protoporphyrinogen IX => Protoporphyrin. Protoporphyrinogen IX + 3 Oxygen <=> Protoporphyrin + 3 Hydrogen peroxide (R03222, EC 1.3.3.4). Catalysed by protoporphyrinogen/coproporphyrinogen III oxidase: PPOX (129515241).
Step 8: Protoporphyrin => Heme. Reaction R00310. No gene is listed for this step.

Further reactions
- L-Glutamate => L-Glutamyl-tRNA(Glu). tRNA(Glu) + L-Glutamate + ATP <=> L-Glutamyl-tRNA(Glu) + Diphosphate + AMP (R05578, EC 6.1.1.17). Catalysed by glutamyl-tRNA synthetase: EARS2 (129519212); bifunctional glutamyl/prolyl-tRNA synthetase: EPRS1 (129515228).
- Cob(II)yrinate a,c diamide => Adenosyl cobyrinate a,c diamide. 2 ATP + 2 Cob(II)yrinate a,c diamide + [Reduced NADPH---hemoprotein reductase] <=> 2 Triphosphate + 2 Adenosyl cobyrinate a,c diamide + [Oxidized NADPH---hemoprotein reductase] (R12184, EC 2.5.1.17). Catalysed by cob(I)alamin adenosyltransferase: MMAB (129508357).
- Coproporphyrinogen III => Coproporphyrin III. Coproporphyrinogen III + 3 Oxygen <=> Coproporphyrin III + 3 Hydrogen peroxide (R04178, EC 1.3.3.15). Catalysed by protoporphyrinogen/coproporphyrinogen III oxidase: PPOX.
- Cob(I)yrinate a,c diamide => Adenosyl cobyrinate a,c diamide. Cob(I)yrinate a,c diamide + ATP <=> Adenosyl cobyrinate a,c diamide + Triphosphate (R05220, EC 2.5.1.17). Catalysed by cob(I)alamin adenosyltransferase: MMAB.
- Uroporphyrinogen I => Coproporphyrinogen I. Uroporphyrinogen I <=> Coproporphyrinogen I + 4 CO2 (R04972, EC 4.1.1.37). Catalysed by uroporphyrinogen decarboxylase: UROD.
- Heme <=> Biliverdin + Fe2+. Heme + 3 [Reduced NADPH---hemoprotein reductase] + 3 Oxygen <=> Biliverdin + CO + Fe2+ + 3 [Oxidized NADPH---hemoprotein reductase] + 3 H2O (R00311, EC 1.14.14.18). Catalysed by heme oxygenase 1: HMOX1 (129512099); heme oxygenase 2: HMOX2 (129519682).
- Fe2+ => Fe3+. Oxygen + 4 Fe2+ + 4 H+ <=> 4 Fe3+ + 2 H2O (R00078, EC 1.16.3.1). Catalysed by ferritin heavy chain: FTH1 (129501037), 129518395, 129518400, 129518401, 129518712; ceruloplasmin: CP (129506920), 129507229; hephaestin: HEPHL1 (129506731), HEPH (129518325); ferritin, mitochondrial: FTMT (129495092); frataxin: FXN (129500845).
- Biliverdin => Bilirubin. Bilirubin + NAD+ <=> Biliverdin + NADH + H+ (R02391, EC 1.3.1.24). Catalysed by biliverdin reductase: BLVRA (129494434); biliverdin reductase / flavin reductase: BLVRB (129500870).
- Bilirubin => Bilirubin beta-diglucuronide. 2 UDP-glucuronate + Bilirubin <=> 2 UDP + Bilirubin beta-diglucuronide (R02389, EC 2.4.1.17). Catalysed by glucuronosyltransferase: 129493696, 129493697, 129493754, 129503300, 129503302, 129503303, 129506279, 129506322, 129516185, 129521338, 129523177, 129523178, 129523179, 129523180.
- Bilirubin beta-diglucuronide => D-Urobilinogen. Bilirubin beta-diglucuronide + 2 H2O + 3 Reduced acceptor <=> D-Urobilinogen + 2 D-Glucuronate + 3 Acceptor (R04979, EC 3.2.1.31). Catalysed by beta-glucuronidase: GUSB (129520036).
- Biliverdin => Bilirubin. Bilirubin + NADP+ <=> Biliverdin + NADPH + H+ (R02393, EC 1.3.1.24). Catalysed by biliverdin reductase: BLVRA; biliverdin reductase / flavin reductase: BLVRB.
- Heme => Cytochrome c. Cytochrome c <=> Apocytochrome c + Heme (R02480, EC 4.4.1.17). Catalysed by cytochrome c heme-lyase: 129518191.
- Heme => Heme O. Heme + H2O + trans,trans-Farnesyl diphosphate <=> Heme O + Diphosphate (R07411, EC 2.5.1.141). Catalysed by heme o synthase: 129497280.
- Heme O => Heme A. Heme O + H2O + 2 Acceptor <=> Heme A + 2 Reduced acceptor (R07412, EC 1.17.99.9). Catalysed by heme a synthase: COX15 (129493967).
- Cob(I)alamin => Cobamide coenzyme. ATP + Cob(I)alamin <=> Triphosphate + Cobamide coenzyme (R01492, EC 2.5.1.17). Catalysed by cob(I)alamin adenosyltransferase: MMAB.
- Cobinamide => Adenosyl cobinamide. ATP + Cobinamide <=> Triphosphate + Adenosyl cobinamide (R07268, EC 2.5.1.17). Catalysed by cob(I)alamin adenosyltransferase: MMAB.

Modules complete in this genome
- Heme biosynthesis, animals and fungi, glycine => heme (M00868)
